# age related macular degeneration 13

Organism: Mus musculus
Source: Rat Genome Database disease ontology annotations
Evidence codes: ISO sequence orthology

An age related macular degeneration conferred by heterozygous mutation in the CFI gene on chromosome 4q25.

Genes annotated directly (1):
- Cfi (complement component factor i): ISO from ClinVar PMID:15917334 | susceptibility, ISO from OMIM

Identifier: DOID:0110025
Synonyms: ARMD13
Parent terms: is a age related macular degeneration
